Organism: Lacunisphaera limnophila. Proteins placed by automatic annotation (unreviewed entries).

Sub-pathway: IMP from hypoxanthine
Step 1 of 1: hypoxanthine phosphoribosyltransferase (EC 2.4.2.8). Genes: hpt (Verru16b_03384, A0A1D8AZJ5)
  IMP + diphosphate = hypoxanthine + 5-phospho-alpha-D-ribose 1-diphosphate [RHEA:17973]
  GMP + diphosphate = guanine + 5-phospho-alpha-D-ribose 1-diphosphate [RHEA:25424]

Pathway: IMP biosynthesis via salvage pathway (purine metabolism) in Lacunisphaera limnophila.
